Organism: Spirosoma agri. Proteins placed by automatic annotation (unreviewed entries).

Member: glucose-6-phosphate isomerase (EC 5.3.1.9). Genes: pgi (GK091_21200, A0A6M0IMB9)
  alpha-D-glucose 6-phosphate = beta-D-fructose 6-phosphate [RHEA:11816]
Member: triose-phosphate isomerase (EC 5.3.1.1). Genes: tpiA (GK091_17885, A0A6M0IPB7)
  D-glyceraldehyde 3-phosphate = dihydroxyacetone phosphate [RHEA:18585]
Member: pyruvate carboxylase (EC 6.4.1.1). Genes: GK091_05295 (A0A6M0IDF8)
  hydrogencarbonate + pyruvate + ATP = oxaloacetate + ADP + phosphate + H(+) [RHEA:20844]

Pathway: gluconeogenesis (carbohydrate biosynthesis) in Spirosoma agri.
